# RNA processing > organelle machinery > RNA modification > C-to-U RNA editing > RNA editing factor (ORRM)

Organism: Tripterygium wilfordii
Source: MapMan bin assignment (PLAZA 5.0)

Genes assigned to this bin (8):
TWI38G0648, TWI15G0631, TWI38G2166, TWI81G0396, TWI39G0175, TWI15G0887, TWI60G1688, TWI39G0760

Identifier: 16.11.3.3.2
Parent bin: RNA processing > organelle machinery > RNA modification > C-to-U RNA editing
